EMBL GEMs Pseudomonas taeanensis MS 3: Transport, Inner Membrane
Organism: Pseudomonas taeanensis MS 3
140 reactions and 120 genes.
The model file names no subsystems; reactions are grouped by the subsystem or pathway that their identifiers have in BiGG, VMH, KEGG or MetaCyc, so a group may be only a fragment of its pathway.

1. 1,2 diacylglycerol transport via flipping (periplasm to cytoplasm, n-C16:1) (12DGR161tipp)
   1,2-Diacyl-sn-glycerol (dihexadec-9-enoyl, n-C16:1) [periplasm] → 1,2-Diacyl-sn-glycerol (dihexadec-9-enoyl, n-C16:1) [cytosol]

2. 1,2 diacylglycerol transport via flipping (periplasm to cytoplasm, n-C18:1) (12DGR181tipp)
   1,2-Diacyl-sn-glycerol (dioctadec-11-enoyl, n-C18:1) [periplasm] → 1,2-Diacyl-sn-glycerol (dioctadec-11-enoyl, n-C18:1) [cytosol]

3. 2-Acyl-sn-glycero-3-phosphoethanolamine (n-C14:0) transporter via facilitated diffusion (periplasm) (2AGPE140tipp)
   2-Acyl-sn-glycero-3-phosphoethanolamine (n-C14:0) [periplasm] → 2-Acyl-sn-glycero-3-phosphoethanolamine (n-C14:0) [cytosol]

4. 2-Acyl-sn-glycero-3-phosphoethanolamine (n-C14:1) transporter via facilitated diffusion (periplasm) (2AGPE141tipp)
   2-Acyl-sn-glycero-3-phosphoethanolamine (n-C14:1) [periplasm] → 2-Acyl-sn-glycero-3-phosphoethanolamine (n-C14:1) [cytosol]

5. 2-Acyl-sn-glycero-3-phosphoglycerol (n-C14:0) transporter via facilitated diffusion (periplasm) (2AGPG140tipp)
   2-Acyl-sn-glycero-3-phosphoglycerol (n-C14:0) [periplasm] → 2-Acyl-sn-glycero-3-phosphoglycerol (n-C14:0) [cytosol]

6. 2-Acyl-sn-glycero-3-phosphoglycerol (n-C14:1) transporter via facilitated diffusion (periplasm) (2AGPG141tipp)
   2-Acyl-sn-glycero-3-phosphoglycerol (n-C14:1) [periplasm] → 2-Acyl-sn-glycero-3-phosphoglycerol (n-C14:1) [cytosol]

7. H+/Isovalerate symport (periplasm) (3MBt2pp)
   H+ [periplasm] + 3-Methylbutanoic acid [periplasm] → H+ [cytosol] + 3-Methylbutanoic acid [cytosol]
   Genes: WP_025163272.1

8. Na+/Isovalerate symport (periplasm) (3MBt4pp)
   Sodium [periplasm] + 3-Methylbutanoic acid [periplasm] → Sodium [cytosol] + 3-Methylbutanoic acid [cytosol]
   Genes: WP_025163272.1

9. 4-hydroxybenzoaldehyde transport in via proton symport  (periplasm) (4HBALDt2pp)
   H+ [periplasm] + 4-Hydroxybenzaldehyde [periplasm] → H+ [cytosol] + 4-Hydroxybenzaldehyde [cytosol]

10. 4 hydroxyphenylacetate transport in via proton symport periplasm (4HOXPACt2pp)
   H+ [periplasm] + 4-Hydroxyphenylacetate [periplasm] → H+ [cytosol] + 4-Hydroxyphenylacetate [cytosol]
   Genes: WP_043301856.1

11. 4-hydroxy-L-threonine transport (4HTHRtrpp)
   H+ [periplasm] + 4-Hydroxy-L-threonine [periplasm] ⇌ 4-Hydroxy-L-threonine [cytosol] + H+ [cytosol]

12. Acetoacetate transport via proton symport  (periplasm) (ACACt2pp)
   Acetoacetate [periplasm] + H+ [periplasm] ⇌ Acetoacetate [cytosol] + H+ [cytosol]
   Genes: WP_025166670.1

13. Cisaconitate transport periplasm (ACONCtupp)
   Cis-Aconitate [periplasm] → Cis-Aconitate [cytosol]

14. Acetate reversible transport via proton symport (periplasm) (ACt2rpp)
   Acetate [periplasm] + H+ [periplasm] ⇌ Acetate [cytosol] + H+ [cytosol]
   Genes: WP_025163272.1

15. Na+/Acetate symport (periplasm) (ACt4pp)
   Acetate [periplasm] + Sodium [periplasm] ⇌ Acetate [cytosol] + Sodium [cytosol]
   Genes: WP_025163272.1

16. Adenine transport via proton symport (reversible) (periplasm) (ADEt2rpp)
   Adenine [periplasm] + H+ [periplasm] ⇌ Adenine [cytosol] + H+ [cytosol]
   Genes: WP_025164435.1 or WP_025166261.1 or WP_029866410.1

17. D-alanyl-D-alanine (DalaDala) transport via ABC system (periplasm) (ALAALAabcpp)
   ATP [cytosol] + H2O [cytosol] + D-Alanyl-D-alanine [periplasm] → ADP [cytosol] + D-Alanyl-D-alanine [cytosol] + H+ [cytosol] + Phosphate [cytosol]
   Genes: WP_025166910.1 and WP_025166912.1 and WP_025166913.1 and WP_025166914.1 and WP_025166915.1

18. L-alanine transport in via sodium symport (periplasm) (ALAt4pp)
   L-Alanine [periplasm] + Sodium [periplasm] → L-Alanine [cytosol] + Sodium [cytosol]
   Genes: WP_025165216.1

19. L-aspartate transport via ABC system (periplasm) (ASPabcpp), EC 3.6.3.21
   ATP [cytosol] + H2O [cytosol] + L-Aspartate [periplasm] → ADP [cytosol] + L-Aspartate [cytosol] + H+ [cytosol] + Phosphate [cytosol]
   Genes: WP_025165017.1 and WP_025165018.1 and WP_025165019.1 and WP_025165020.1

20. L-aspartate transport in via proton symport (periplasm) (ASPt2pp)
   L-Aspartate [periplasm] + H+ [periplasm] → L-Aspartate [cytosol] + H+ [cytosol]
   Genes: WP_025163802.1

21. Butanol transport via proton symport (periplasm) (BTOHt2rpp)
   H+ [periplasm] + Butanol [periplasm] ⇌ H+ [cytosol] + Butanol [cytosol]

22. Butyrate transport via proton symport, reversible (periplasm) (BUTt2rpp)
   Butyrate (n-C4:0) [periplasm] + H+ [periplasm] ⇌ Butyrate (n-C4:0) [cytosol] + H+ [cytosol]
   Genes: WP_025163272.1 or WP_025166670.1

23. Butyrate transport via sodium symport (periplasm) (BUTt4pp)
   Butyrate (n-C4:0) [periplasm] + Sodium [periplasm] → Butyrate (n-C4:0) [cytosol] + Sodium [cytosol]
   Genes: WP_025163272.1

24. Benzoate transport in via proton symport (periplasm) (BZt1pp)
   H+ [periplasm] + Benzoate [periplasm] → H+ [cytosol] + Benzoate [cytosol]
   Genes: WP_025166120.1

25. Calcium transport via ABC system (periplasm) (CA2abcpp), EC 3.6.3.8
   ATP [cytosol] + H2O [cytosol] + Calcium [periplasm] → ADP [cytosol] + Calcium [cytosol] + H+ [cytosol] + Phosphate [cytosol]
   Genes: WP_025166777.1

26. L-Cysteinylglycine (Cys-Gly) transport via ABC system (periplasm) (CGLYabcpp)
   ATP [cytosol] + H2O [cytosol] + Cys-Gly [periplasm] → ADP [cytosol] + Cys-Gly [cytosol] + H+ [cytosol] + Phosphate [cytosol]
   Genes: WP_025166910.1 and WP_025166912.1 and WP_025166913.1 and WP_025166914.1 and WP_025166915.1

27. Choline transport via ABC system (periplasm) (CHLabcpp)
   ATP [cytosol] + H2O [cytosol] + Choline [periplasm] → ADP [cytosol] + Choline [cytosol] + H+ [cytosol] + Phosphate [cytosol]
   Genes: (WP_025164381.1 and WP_025164382.1 and WP_025164383.1 and WP_025164384.1) or (WP_025164381.1 and WP_025164382.1 and WP_025164384.1 and WP_025167793.1)

28. Choline transport via proton symport (periplasm) (CHLt2pp)
   Choline [periplasm] + H+ [periplasm] → Choline [cytosol] + H+ [cytosol]
   Genes: WP_025167283.1 or WP_025167530.1

29. Citrate transport out via proton antiport (periplasm) (CITt3pp)
   Citrate [cytosol] + H+ [periplasm] → H+ [cytosol] + Citrate [periplasm]

30. CO2 transporter via diffusion (periplasm) (CO2tpp)
   CO2 [periplasm] ⇌ CO2 [cytosol]
   Genes: none (spontaneous)

31. D-carnitine transport via ABC system (periplasm) (CRNDabcpp)
   ATP [cytosol] + H2O [cytosol] + D-Carnitine [periplasm] → ADP [cytosol] + D-Carnitine [cytosol] + H+ [cytosol] + Phosphate [cytosol]
   Genes: WP_025165155.1 and WP_025165156.1 and WP_025165157.1

32. D-carnitine outward transport (H+ antiport) (CRNDt2rpp)
   D-Carnitine [periplasm] + H+ [periplasm] ⇌ D-Carnitine [cytosol] + H+ [cytosol]

33. L-cysteine export via facilitated transport (CYStpp)
   L-Cysteine [cytosol] → L-Cysteine [periplasm]
   Genes: WP_025163740.1 or WP_025164380.1 or WP_025167491.1

34. D-alanine transport in via proton symport (periplasm) (DALAt2pp)
   D-Alanine [periplasm] + H+ [periplasm] → D-Alanine [cytosol] + H+ [cytosol]

35. Ethanol reversible transport via diffusion (periplasm) (ETOHtrpp)
   Ethanol [periplasm] ⇌ Ethanol [cytosol]
   Genes: none (spontaneous)

36. Fatty-acid--CoA ligase (isobutanoate transport via vectoral Co-A coupling) (FACOAL40It2pp)
   ATP [cytosol] + CoA [cytosol] + H+ [periplasm] + Isobutyrate [periplasm] → AMP [cytosol] + H+ [cytosol] + Diphosphate [cytosol] + Isobutyryl-CoA [cytosol]

37. Iron (II) transport via ABC system (GTP) (periplasm) (FE2Gabcpp)
   GTP [cytosol] + H2O [cytosol] + Fe2+ [periplasm] → Fe2+ [cytosol] + GDP [cytosol] + H+ [cytosol] + Phosphate [cytosol]
   Genes: WP_025164313.1

38. Iron (III) transport via ABC system (GTP) (periplasm) (FE3Gabcpp)
   GTP [cytosol] + H2O [cytosol] + Fe3+ [periplasm] → Fe3+ [cytosol] + GDP [cytosol] + H+ [cytosol] + Phosphate [cytosol]
   Genes: WP_025164313.1

39. Enterochelin transport2 via ABC system periplasm (FEENTER2tpp)
   ATP [cytosol] + Enterochelin [cytosol] + H2O [cytosol] → ADP [cytosol] + H+ [cytosol] + Phosphate [cytosol] + Enterochelin [periplasm]
   Genes: WP_025167264.1 or WP_025167290.1

40. Formamide transport (FOAMtrpp)
   Formamide [cytosol] ⇌ Formamide [periplasm]

41. Sn-glycerol-3-phosphoglycerol transport via ABC system (periplasm) (G3PGabcpp)
   ATP [cytosol] + H2O [cytosol] + Glycerophosphoglycerol [periplasm] → ADP [cytosol] + Glycerophosphoglycerol [cytosol] + H+ [cytosol] + Phosphate [cytosol]

42. D-galacturonate transport via proton symport, reversible (periplasm) (GALURt2rpp)
   D-Galacturonate [periplasm] + H+ [periplasm] ⇌ D-Galacturonate [cytosol] + H+ [cytosol]
   Genes: WP_025165290.1

43. D-glucose transport via ABC system (periplasm) (GLCabcpp), EC 3.6.3.17
   ATP [cytosol] + H2O [cytosol] + D-Glucose [periplasm] → ADP [cytosol] + D-Glucose [cytosol] + H+ [cytosol] + Phosphate [cytosol]
   Genes: WP_025166513.1 and WP_025166514.1 and WP_025166515.1 and WP_025166516.1

44. D-gluconate transport via proton symport, reversible (periplasm) (GLCNt2rpp)
   D-Gluconate [periplasm] + H+ [periplasm] ⇌ D-Gluconate [cytosol] + H+ [cytosol]

45. D-glucuronate transport via proton symport, reversible (periplasm) (GLCURt2rpp)
   D-Glucuronate [periplasm] + H+ [periplasm] ⇌ D-Glucuronate [cytosol] + H+ [cytosol]
   Genes: WP_025165290.1

46. L-glutamate transport via ABC system (periplasm) (GLUabcpp), EC 3.6.3.21
   ATP [cytosol] + H2O [cytosol] + L-Glutamate [periplasm] → ADP [cytosol] + L-Glutamate [cytosol] + H+ [cytosol] + Phosphate [cytosol]
   Genes: WP_025165017.1 and WP_025165018.1 and WP_025165019.1 and WP_025165020.1

47. L-glutamate transport via proton symport, reversible (periplasm) (GLUt2rpp)
   L-Glutamate [periplasm] + H+ [periplasm] ⇌ L-Glutamate [cytosol] + H+ [cytosol]
   Genes: WP_025163802.1

48. Sn-Glycerol 3-phosphate transport via ABC system (periplasm) (GLYC3Pabcpp), EC 3.6.3.20
   ATP [cytosol] + H2O [cytosol] + Glycerol 3-phosphate [periplasm] → ADP [cytosol] + Glycerol 3-phosphate [cytosol] + H+ [cytosol] + Phosphate [cytosol]

49. Glycolate transport via proton symport, reversible (periplasm) (GLYCLTt2rpp)
   Glycolate [periplasm] + H+ [periplasm] ⇌ Glycolate [cytosol] + H+ [cytosol]
   Genes: WP_025167168.1

50. Glycerol transport via channel (periplasm) (GLYCtpp)
   Glycerol [cytosol] ⇌ Glycerol [periplasm]
   Genes: none (spontaneous)

51. Glycine transport in via sodium symport (periplasm) (GLYt4pp)
   Glycine [periplasm] + Sodium [periplasm] → Glycine [cytosol] + Sodium [cytosol]
   Genes: WP_025165216.1

52. Guanine transport in via proton symport (periplasm) (GUAt2pp)
   Guanine [periplasm] + H+ [periplasm] → Guanine [cytosol] + H+ [cytosol]
   Genes: WP_029866410.1

53. Guanine transport via diffusion (periplasm) (GUAtpp)
   Guanine [periplasm] ⇌ Guanine [cytosol]
   Genes: WP_029866410.1

54. H2O transport via diffusion (periplasm) (H2Otpp)
   H2O [periplasm] ⇌ H2O [cytosol]
   Genes: none (spontaneous)

55. Hexanoate transport via proton symport, reversible (periplasm) (HEXt2rpp)
   H+ [periplasm] + Hexanoate (n-C6:0) [periplasm] ⇌ H+ [cytosol] + Hexanoate (n-C6:0) [cytosol]
   Genes: WP_025166670.1

56. L-histidine transport via ABC system (periplasm) (HISabcpp), EC 3.6.3.21
   ATP [cytosol] + H2O [cytosol] + L-Histidine [periplasm] → ADP [cytosol] + H+ [cytosol] + L-Histidine [cytosol] + Phosphate [cytosol]
   Genes: (WP_025164496.1 and WP_025164826.1) or (WP_025165017.1 and WP_025165018.1 and WP_025165019.1 and WP_025165020.1) or (WP_025166608.1 and WP_025166609.1 and WP_025166610.1 and WP_025166611.1)

57. ICITt kt (ICITt_kt)
   H+ [periplasm] + Isocitrate [periplasm] ⇌ H+ [cytosol] + Isocitrate [cytosol]

58. L-isoleucine transport via ABC system (periplasm) (ILEabcpp)
   ATP [cytosol] + H2O [cytosol] + L-Isoleucine [periplasm] → ADP [cytosol] + H+ [cytosol] + L-Isoleucine [cytosol] + Phosphate [cytosol]
   Genes: (WP_025165017.1 and WP_025165018.1 and WP_025165019.1 and WP_025165020.1) or (WP_025164718.1 and WP_025164719.1 and WP_025164720.1 and WP_025164721.1 and WP_025164722.1) or (WP_025165276.1 and WP_025165277.1 and WP_025165278.1 and WP_025165279.1 and WP_025165280.1)

59. L-isoleucine reversible transport via proton symport (periplasm) (ILEt2rpp)
   H+ [periplasm] + L-Isoleucine [periplasm] ⇌ H+ [cytosol] + L-Isoleucine [cytosol]
   Genes: WP_025166254.1

60. Indole transport via proton symport, irreversible (periplasm) (INDOLEt2pp)
   H+ [cytosol] + Indole [cytosol] → H+ [periplasm] + Indole [periplasm]
   Genes: WP_025163232.1 or WP_025165505.1 or (WP_025163231.1 and WP_025163232.1) or (WP_025163231.1 and WP_025163232.1 and WP_025164283.1)

61. L-leucine transport via ABC system (periplasm) (LEUabcpp)
   ATP [cytosol] + H2O [cytosol] + L-Leucine [periplasm] → ADP [cytosol] + H+ [cytosol] + L-Leucine [cytosol] + Phosphate [cytosol]
   Genes: (WP_025165017.1 and WP_025165018.1 and WP_025165019.1 and WP_025165020.1) or (WP_025164718.1 and WP_025164719.1 and WP_025164720.1 and WP_025164721.1 and WP_025164722.1) or (WP_025165276.1 and WP_025165277.1 and WP_025165278.1 and WP_025165279.1 and WP_025165280.1)

62. L-leucine reversible transport via proton symport (periplasm) (LEUt2rpp)
   H+ [periplasm] + L-Leucine [periplasm] ⇌ H+ [cytosol] + L-Leucine [cytosol]
   Genes: WP_025166254.1

63. L-lactate reversible transport via proton symport (periplasm) (L_LACt2rpp)
   H+ [periplasm] + L-Lactate [periplasm] ⇌ H+ [cytosol] + L-Lactate [cytosol]
   Genes: WP_025167168.1

64. Maltose transport via ABC system (periplasm) (MALTabcpp), EC 3.6.3.19
   ATP [cytosol] + H2O [cytosol] + Maltose [periplasm] → ADP [cytosol] + H+ [cytosol] + Maltose [cytosol] + Phosphate [cytosol]

65. Maltohexaose transport via ABC system (periplasm) (MALTHXabcpp)
   ATP [cytosol] + H2O [cytosol] + Maltohexaose [periplasm] → ADP [cytosol] + H+ [cytosol] + Maltohexaose [cytosol] + Phosphate [cytosol]

66. Methanol reversible transport via diffusion (periplasm) (MEOHtrpp)
   Methanol [periplasm] ⇌ Methanol [cytosol]
   Genes: none (spontaneous)

67. L-methionine transport via ABC system (periplasm) (METabcpp)
   ATP [cytosol] + H2O [cytosol] + L-Methionine [periplasm] → ADP [cytosol] + H+ [cytosol] + L-Methionine [cytosol] + Phosphate [cytosol]
   Genes: (WP_025163639.1 and WP_025163640.1) or (WP_025163639.1 and WP_025163640.1 and WP_025163641.1) or (WP_025165017.1 and WP_025165018.1 and WP_025165019.1 and WP_025165020.1)

68. Methanesulfonate transport via ABC system (periplasm) (MSO3abcpp)
   ATP [cytosol] + H2O [cytosol] + Methanesulfonate [periplasm] → ADP [cytosol] + H+ [cytosol] + Methanesulfonate [cytosol] + Phosphate [cytosol]
   Genes: WP_025164926.1 and WP_043301846.1 and WP_051394211.1

69. XYLtpp (M_XYLtpp)
   M-Xylene [periplasm] ⇌ M-Xylene [cytosol]

70. Ammonium transport out via K+ antiport (periplasm) (NH4t4pp)
   Potassium [cytosol] + Ammonium [periplasm] → Ammonium [cytosol] + Potassium [periplasm]
   Genes: WP_025167347.1

71. Nitrate transport via ABC system (periplasm) (NO3abcpp), EC 3.6.3.26
   ATP [cytosol] + H2O [cytosol] + Nitrate [periplasm] → ADP [cytosol] + H+ [cytosol] + Nitrate [cytosol] + Phosphate [cytosol]
   Genes: WP_025165719.1 and WP_025165733.1

72. Oxaloacetate transport via proton symport 2 H  periplasm (OAAt2_2pp)
   2 H+ [periplasm] + Oxaloacetate [periplasm] → 2 H+ [cytosol] + Oxaloacetate [cytosol]
   Genes: WP_025166404.1

73. Ornithine transport via ABC system (periplasm) (ORNabcpp), EC 3.6.3.21
   ATP [cytosol] + H2O [cytosol] + Ornithine [periplasm] → ADP [cytosol] + H+ [cytosol] + Ornithine [cytosol] + Phosphate [cytosol]
   Genes: (WP_025166609.1 and WP_025166610.1 and WP_025166611.1) or (WP_025165635.1 and WP_025165637.1 and WP_025165638.1 and WP_025165639.1) or (WP_025166608.1 and WP_025166609.1 and WP_025166610.1 and WP_025166611.1)

74. Phosphatidate transport via ABC system (n-C12:0, periplasm) (PA120abcpp)
   ATP [cytosol] + H2O [cytosol] + 1,2-didodecanoyl-sn-glycerol 3-phosphate [cytosol] → ADP [cytosol] + H+ [cytosol] + Phosphate [cytosol] + 1,2-didodecanoyl-sn-glycerol 3-phosphate [periplasm]
   Genes: WP_025164842.1 or WP_025166405.1

75. Phosphatidate transport via ABC system (n-C14:0, periplasm) (PA140abcpp)
   ATP [cytosol] + H2O [cytosol] + 1,2-ditetradecanoyl-sn-glycerol 3-phosphate [cytosol] → ADP [cytosol] + H+ [cytosol] + Phosphate [cytosol] + 1,2-ditetradecanoyl-sn-glycerol 3-phosphate [periplasm]
   Genes: WP_025164842.1 or WP_025166405.1

76. Phosphatidate transport via ABC system (n-C14:1, periplasm) (PA141abcpp)
   ATP [cytosol] + H2O [cytosol] + 1,2-ditetradec-7-enoyl-sn-glycerol 3-phosphate [cytosol] → ADP [cytosol] + H+ [cytosol] + Phosphate [cytosol] + 1,2-ditetradec-7-enoyl-sn-glycerol 3-phosphate [periplasm]
   Genes: WP_025164842.1 or WP_025166405.1

77. Phosphatidate transport via ABC system (n-C16:0, periplasm) (PA160abcpp)
   ATP [cytosol] + H2O [cytosol] + 1,2-dihexadecanoyl-sn-glycerol 3-phosphate [cytosol] → ADP [cytosol] + H+ [cytosol] + Phosphate [cytosol] + 1,2-dihexadecanoyl-sn-glycerol 3-phosphate [periplasm]
   Genes: WP_025164842.1 or WP_025166405.1

78. Phosphatidate transport via ABC system (n-C16:1, periplasm) (PA161abcpp)
   ATP [cytosol] + H2O [cytosol] + 1,2-dihexadec-9-enoyl-sn-glycerol 3-phosphate [cytosol] → ADP [cytosol] + H+ [cytosol] + Phosphate [cytosol] + 1,2-dihexadec-9-enoyl-sn-glycerol 3-phosphate [periplasm]
   Genes: WP_025164842.1 or WP_025166405.1

79. Phosphatidate transport via ABC system (n-C18:0, periplasm) (PA180abcpp)
   ATP [cytosol] + H2O [cytosol] + 1,2-dioctadecanoyl-sn-glycerol 3-phosphate [cytosol] → ADP [cytosol] + H+ [cytosol] + Phosphate [cytosol] + 1,2-dioctadecanoyl-sn-glycerol 3-phosphate [periplasm]
   Genes: WP_025164842.1 or WP_025166405.1

80. Phosphatidate transport via ABC system (n-C18:1, periplasm) (PA181abcpp)
   ATP [cytosol] + H2O [cytosol] + 1,2-dioctadec-11-enoyl-sn-glycerol 3-phosphate [cytosol] → ADP [cytosol] + H+ [cytosol] + Phosphate [cytosol] + 1,2-dioctadec-11-enoyl-sn-glycerol 3-phosphate [periplasm]
   Genes: WP_025164842.1 or WP_025166405.1

81. Phenylacetic acid transport via sodium symport MSF (PACt3)
   Sodium [periplasm] + Phenylacetic acid [periplasm] ⇌ Sodium [cytosol] + Phenylacetic acid [cytosol]

82. Phosphatidylethanolamine transport via ABC system (n-C12:0, periplasm) (PE120abcpp)
   ATP [cytosol] + H2O [cytosol] + Phosphatidylethanolamine (didodecanoyl, n-C12:0) [cytosol] → ADP [cytosol] + H+ [cytosol] + Phosphate [cytosol] + Phosphatidylethanolamine (didodecanoyl, n-C12:0) [periplasm]
   Genes: WP_025164274.1 or WP_025164842.1 or WP_025166405.1

83. Phosphatidylethanolamine transport via ABC system (n-C14:0, periplasm) (PE140abcpp)
   ATP [cytosol] + H2O [cytosol] + Phosphatidylethanolamine (ditetradecanoyl, n-C14:0) [cytosol] → ADP [cytosol] + H+ [cytosol] + Phosphate [cytosol] + Phosphatidylethanolamine (ditetradecanoyl, n-C14:0) [periplasm]
   Genes: WP_025164842.1 or WP_025166405.1

84. Phosphatidylethanolamine transport via ABC system (n-C14:1, periplasm) (PE141abcpp)
   ATP [cytosol] + H2O [cytosol] + Phosphatidylethanolamine (ditetradec-7-enoyl, n-C14:1) [cytosol] → ADP [cytosol] + H+ [cytosol] + Phosphate [cytosol] + Phosphatidylethanolamine (ditetradec-7-enoyl, n-C14:1) [periplasm]
   Genes: WP_025164842.1 or WP_025166405.1

85. Phosphatidylethanolamine transport via ABC system (n-C16:0, periplasm) (PE160abcpp)
   ATP [cytosol] + H2O [cytosol] + Phosphatidylethanolamine (dihexadecanoyl, n-C16:0) [cytosol] → ADP [cytosol] + H+ [cytosol] + Phosphate [cytosol] + Phosphatidylethanolamine (dihexadecanoyl, n-C16:0) [periplasm]
   Genes: WP_025164274.1 or WP_025164842.1 or WP_025166405.1

86. Phosphatidylethanolamine transport via ABC system (n-C16:1, periplasm) (PE161abcpp)
   ATP [cytosol] + H2O [cytosol] + Phosphatidylethanolamine (dihexadec-9enoyl, n-C16:1) [cytosol] → ADP [cytosol] + H+ [cytosol] + Phosphate [cytosol] + Phosphatidylethanolamine (dihexadec-9enoyl, n-C16:1) [periplasm]
   Genes: WP_025164274.1 or WP_025164842.1 or WP_025166405.1

87. Phosphatidylethanolamine transport via ABC system (n-C18:0, periplasm) (PE180abcpp)
   ATP [cytosol] + H2O [cytosol] + Phosphatidylethanolamine (dioctadecanoyl, n-C18:0) [cytosol] → ADP [cytosol] + H+ [cytosol] + Phosphate [cytosol] + Phosphatidylethanolamine (dioctadecanoyl, n-C18:0) [periplasm]
   Genes: WP_025164274.1 or WP_025164842.1 or WP_025166405.1

88. Phosphatidylethanolamine transport via ABC system (n-C18:1, periplasm) (PE181abcpp)
   ATP [cytosol] + H2O [cytosol] + Phosphatidylethanolamine (dioctadec-11-enoyl, n-C18:1) [cytosol] → ADP [cytosol] + H+ [cytosol] + Phosphate [cytosol] + Phosphatidylethanolamine (dioctadec-11-enoyl, n-C18:1) [periplasm]
   Genes: WP_025164274.1 or WP_025164842.1 or WP_025166405.1

89. Phosphatidylglycerol transport via ABC system (n-C12:0, periplasm) (PG120abcpp)
   ATP [cytosol] + H2O [cytosol] + Phosphatidylglycerol (didodecanoyl, n-C12:0) [cytosol] → ADP [cytosol] + H+ [cytosol] + Phosphate [cytosol] + Phosphatidylglycerol (didodecanoyl, n-C12:0) [periplasm]
   Genes: WP_025164842.1 or WP_025166405.1

90. Phosphatidylglycerol transport via ABC system (n-C14:0, periplasm) (PG140abcpp)
   ATP [cytosol] + H2O [cytosol] + Phosphatidylglycerol (ditetradecanoyl, n-C14:0) [cytosol] → ADP [cytosol] + H+ [cytosol] + Phosphate [cytosol] + Phosphatidylglycerol (ditetradecanoyl, n-C14:0) [periplasm]
   Genes: WP_025164842.1 or WP_025166405.1

91. Phosphatidylglycerol transport via ABC system (n-C14:1, periplasm) (PG141abcpp)
   ATP [cytosol] + H2O [cytosol] + Phosphatidylglycerol (ditetradec-7-enoyl, n-C14:1) [cytosol] → ADP [cytosol] + H+ [cytosol] + Phosphate [cytosol] + Phosphatidylglycerol (ditetradec-7-enoyl, n-C14:1) [periplasm]
   Genes: WP_025164842.1 or WP_025166405.1

92. Phosphatidylglycerol transport via ABC system (n-C16:0, periplasm) (PG160abcpp)
   ATP [cytosol] + H2O [cytosol] + Phosphatidylglycerol (dihexadecanoyl, n-C16:0) [cytosol] → ADP [cytosol] + H+ [cytosol] + Phosphate [cytosol] + Phosphatidylglycerol (dihexadecanoyl, n-C16:0) [periplasm]
   Genes: WP_025164842.1 or WP_025166405.1

93. Phosphatidylglycerol transport via ABC system (n-C16:1, periplasm) (PG161abcpp)
   ATP [cytosol] + H2O [cytosol] + Phosphatidylglycerol (dihexadec-9-enoyl, n-C16:1) [cytosol] → ADP [cytosol] + H+ [cytosol] + Phosphate [cytosol] + Phosphatidylglycerol (dihexadec-9-enoyl, n-C16:1) [periplasm]
   Genes: WP_025164842.1 or WP_025166405.1

94. Phosphatidylglycerol transport via ABC system (n-C18:0, periplasm) (PG180abcpp)
   ATP [cytosol] + H2O [cytosol] + Phosphatidylglycerol (dioctadecanoyl, n-C18:0) [cytosol] → ADP [cytosol] + H+ [cytosol] + Phosphate [cytosol] + Phosphatidylglycerol (dioctadecanoyl, n-C18:0) [periplasm]
   Genes: WP_025164842.1 or WP_025166405.1

95. Phosphatidylglycerol transport via ABC system (n-C18:1, periplasm) (PG181abcpp)
   ATP [cytosol] + H2O [cytosol] + Phosphatidylglycerol (dioctadec-11-enoyl, n-C18:1) [cytosol] → ADP [cytosol] + H+ [cytosol] + Phosphate [cytosol] + Phosphatidylglycerol (dioctadec-11-enoyl, n-C18:1) [periplasm]
   Genes: WP_025164842.1 or WP_025166405.1

96. Phosphatidylglycerophosphate transport via ABC system (n-C12:0, periplasm) (PGP120abcpp)
   ATP [cytosol] + H2O [cytosol] + Phosphatidylglycerophosphate (didodecanoyl, n-C12:0) [cytosol] → ADP [cytosol] + H+ [cytosol] + Phosphate [cytosol] + Phosphatidylglycerophosphate (didodecanoyl, n-C12:0) [periplasm]
   Genes: WP_025164274.1 or WP_025164842.1 or WP_025166405.1

97. Phosphatidylglycerophosphate transport via ABC system (n-C16:0, periplasm) (PGP160abcpp)
   ATP [cytosol] + H2O [cytosol] + Phosphatidylglycerophosphate (dihexadecanoyl, n-C16:0) [cytosol] → ADP [cytosol] + H+ [cytosol] + Phosphate [cytosol] + Phosphatidylglycerophosphate (dihexadecanoyl, n-C16:0) [periplasm]
   Genes: WP_025164274.1 or WP_025164842.1 or WP_025166405.1

98. Phosphatidylglycerophosphate transport via ABC system (n-C16:1, periplasm) (PGP161abcpp)
   ATP [cytosol] + H2O [cytosol] + Phosphatidylglycerophosphate (dihexadec-9-enoyl, n-C16:1) [cytosol] → ADP [cytosol] + H+ [cytosol] + Phosphate [cytosol] + Phosphatidylglycerophosphate (dihexadec-9-enoyl, n-C16:1) [periplasm]
   Genes: WP_025164274.1 or WP_025164842.1 or WP_025166405.1

99. Phosphatidylglycerophosphate transport via ABC system (n-C18:0, periplasm) (PGP180abcpp)
   ATP [cytosol] + H2O [cytosol] + Phosphatidylglycerophosphate (dioctadecanoyl, n-C18:0) [cytosol] → ADP [cytosol] + H+ [cytosol] + Phosphate [cytosol] + Phosphatidylglycerophosphate (dioctadecanoyl, n-C18:0) [periplasm]
   Genes: WP_025164274.1 or WP_025164842.1 or WP_025166405.1

100. Phosphatidylglycerophosphate transport via ABC system (n-C18:1, periplasm) (PGP181abcpp)
   ATP [cytosol] + H2O [cytosol] + Phosphatidylglycerophosphate (dioctadec-11-enoyl, n-C18:1) [cytosol] → ADP [cytosol] + H+ [cytosol] + Phosphate [cytosol] + Phosphatidylglycerophosphate (dioctadec-11-enoyl, n-C18:1) [periplasm]
   Genes: WP_025164274.1 or WP_025164842.1 or WP_025166405.1

101. H+/Propionate symporter (periplasm) (PPAt2pp)
   H+ [periplasm] + Propionate (n-C3:0) [periplasm] → H+ [cytosol] + Propionate (n-C3:0) [cytosol]
   Genes: WP_025163272.1

102. Na+/Propionate symporter (periplasm) (PPAt4pp)
   Sodium [periplasm] + Propionate (n-C3:0) [periplasm] → Sodium [cytosol] + Propionate (n-C3:0) [cytosol]
   Genes: WP_025163272.1 or WP_025166562.1

103. 3-phenylpropionate transport via proton symport, reversible (periplasm) (PPPNt2rpp)
   H+ [periplasm] + Phenylpropanoate [periplasm] ⇌ H+ [cytosol] + Phenylpropanoate [cytosol]
   Genes: WP_025167511.1

104. L-proline transport via ABC system (periplasm) (PROabcpp)
   ATP [cytosol] + H2O [cytosol] + L-Proline [periplasm] → ADP [cytosol] + H+ [cytosol] + Phosphate [cytosol] + L-Proline [cytosol]
   Genes: (WP_025166037.1 and WP_025166880.1) or (WP_025165155.1 and WP_025165156.1 and WP_025165157.1) or (WP_025165017.1 and WP_025165018.1 and WP_025165019.1 and WP_025165020.1)

105. L-proline reversible transport via proton symport (periplasm) (PROt2rpp)
   H+ [periplasm] + L-Proline [periplasm] ⇌ H+ [cytosol] + L-Proline [cytosol]
   Genes: WP_025167229.1

106. L-Prolinylglycine (Pro-Gly) transport via ABC system (periplasm) (PROGLYabcpp)
   ATP [cytosol] + H2O [cytosol] + L-Prolinylglycine [periplasm] → ADP [cytosol] + H+ [cytosol] + Phosphate [cytosol] + L-Prolinylglycine [cytosol]
   Genes: WP_025166910.1 and WP_025166912.1 and WP_025166913.1 and WP_025166914.1 and WP_025166915.1

107. Na+/Proline-L symporter (periplasm) (PROt4pp)
   Sodium [periplasm] + L-Proline [periplasm] → Sodium [cytosol] + L-Proline [cytosol]
   Genes: WP_025166562.1

108. Putrescine transport via ABC system (periplasm) (PTRCabcpp), EC 3.6.3.31
   ATP [cytosol] + H2O [cytosol] + Putrescine [periplasm] → ADP [cytosol] + H+ [cytosol] + Phosphate [cytosol] + Putrescine [cytosol]
   Genes: WP_025163498.1 or (WP_025163310.1 and WP_025165118.1 and WP_025165119.1 and WP_025165121.1) or (WP_025163532.1 and WP_025163533.1 and WP_025163534.1 and WP_025163535.1) or (WP_025163532.1 and WP_025163533.1 and WP_025163534.1 and WP_025163537.1) or (WP_025165118.1 and WP_025165119.1 and WP_025165120.1 and WP_025165121.1) or (WP_025166299.1 and WP_025166300.1 and WP_025166301.1 and WP_025166302.1)

109. P XYLtpp (P_XYLtpp)
   P-methyltoluene [periplasm] ⇌ P-methyltoluene [cytosol]

110. Pyruvate reversible transport via proton symport (periplasm) (PYRt2rpp)
   H+ [periplasm] + Pyruvate [periplasm] ⇌ H+ [cytosol] + Pyruvate [cytosol]
   Genes: WP_025163272.1

111. Pyruvate transport via sodium symport (PYRt4pp)
   Sodium [periplasm] + Pyruvate [periplasm] → Sodium [cytosol] + Pyruvate [cytosol]
   Genes: WP_025163272.1

112. Salmochelin S4 transport via ABC system periplasm (SALCHS4abcpp)
   ATP [cytosol] + H2O [cytosol] + Salmochelin-S4 [cytosol] → ADP [cytosol] + H+ [cytosol] + Phosphate [cytosol] + Salmochelin-S4 [periplasm]
   Genes: WP_025167264.1 or WP_025167290.1

113. L-serine via sodium symport (periplasm) (SERt4pp)
   Sodium [periplasm] + L-Serine [periplasm] → Sodium [cytosol] + L-Serine [cytosol]
   Genes: WP_025165402.1

114. Shikimate transport in via proton symport (periplasm) (SKMt2pp)
   H+ [periplasm] + Shikimate [periplasm] → H+ [cytosol] + Shikimate [cytosol]
   Genes: WP_025164931.1

115. D Tartrate facilitated transport periplasm (TARTRDtpp)
   D-tartrate [periplasm] ⇌ D-tartrate [cytosol]

116. Taurine transport via ABC system (periplasm) (TAURabcpp), EC 3.6.3.36
   ATP [cytosol] + H2O [cytosol] + Taurine [periplasm] → ADP [cytosol] + H+ [cytosol] + Phosphate [cytosol] + Taurine [cytosol]
   Genes: WP_025164926.1 and WP_043301846.1 and WP_051394211.1

117. Toluene transport via diffusion (TOLtpp)
   Toluene [periplasm] ⇌ Toluene [cytosol]

118. Urea transport via facilitate diffusion (periplasm) (UREAtpp)
   Urea [periplasm] ⇌ Urea [cytosol]
   Genes: WP_025165632.1

119. L-valine transport via ABC system (periplasm) (VALabcpp)
   ATP [cytosol] + H2O [cytosol] + L-Valine [periplasm] → ADP [cytosol] + H+ [cytosol] + Phosphate [cytosol] + L-Valine [cytosol]
   Genes: (WP_025165017.1 and WP_025165018.1 and WP_025165019.1 and WP_025165020.1) or (WP_025164718.1 and WP_025164719.1 and WP_025164720.1 and WP_025164721.1 and WP_025164722.1) or (WP_025165276.1 and WP_025165277.1 and WP_025165278.1 and WP_025165279.1 and WP_025165280.1)

120. L-valine reversible transport via proton symport (periplasm) (VALt2rpp)
   H+ [periplasm] + L-Valine [periplasm] ⇌ H+ [cytosol] + L-Valine [cytosol]
   Genes: WP_025166254.1

121. Xanthine transport in via proton symport (periplasm) (XANt2pp)
   H+ [periplasm] + Xanthine [periplasm] → H+ [cytosol] + Xanthine [cytosol]
   Genes: WP_029866410.1

122. Xanthine reversible transport (periplasm) (XANtpp)
   Xanthine [periplasm] ⇌ Xanthine [cytosol]

123. L-arabinose transport via proton symport (periplasm) (ARBt2rpp)
   L-Arabinose [periplasm] + H+ [periplasm] ⇌ L-Arabinose [cytosol] + H+ [cytosol]

124. L-arabinose transport via proton antiport (periplasm) (ARBt3ipp)
   L-Arabinose [cytosol] + H+ [periplasm] → H+ [cytosol] + L-Arabinose [periplasm]
   Genes: WP_025166524.1 or WP_025167027.1

125. L-arginine transport via ABC system (periplasm) (ARGabcpp), EC 3.6.3.21
   ATP [cytosol] + H2O [cytosol] + L-Arginine [periplasm] → ADP [cytosol] + L-Arginine [cytosol] + H+ [cytosol] + Phosphate [cytosol]
   Genes: (WP_025164496.1 and WP_025164826.1) or (WP_025166609.1 and WP_025166610.1 and WP_025166611.1) or (WP_025165017.1 and WP_025165018.1 and WP_025165019.1 and WP_025165020.1) or (WP_025165635.1 and WP_025165637.1 and WP_025165638.1 and WP_025165639.1) or (WP_025166608.1 and WP_025166609.1 and WP_025166610.1 and WP_025166611.1)

126. Arginine/agmatine antiport (periplasm) (ARGAGMt7pp)
   Agmatine [cytosol] + L-Arginine [periplasm] ⇌ L-Arginine [cytosol] + Agmatine [periplasm]
   Genes: WP_025165028.1

127. L-arginine transport out via proton antiport (cytoplasm to periplasm) (ARGt3pp)
   L-Arginine [cytosol] + H+ [periplasm] → H+ [cytosol] + L-Arginine [periplasm]
   Genes: WP_025166789.1

128. D-arabinose transport via proton symport (periplasm) (DARBt2rpp)
   H+ [periplasm] + D Arabinose [periplasm] → H+ [cytosol] + D Arabinose [cytosol]
   Genes: WP_025165045.1

129. D-arabinose transport via proton antiport (periplasm) (DARBt3ipp)
   H+ [periplasm] + D Arabinose [cytosol] → H+ [cytosol] + D Arabinose [periplasm]
   Genes: WP_025166949.1 or WP_025167027.1

130. Lactose transport via proton aniport (periplasm) (LCTSt3ipp)
   Lactose [cytosol] + H+ [periplasm] → H+ [cytosol] + Lactose [periplasm]
   Genes: WP_025166524.1 or WP_025167027.1

131. Lactose transport via proton symport (periplasm) (LCTStpp)
   H+ [periplasm] + Lactose [periplasm] ⇌ H+ [cytosol] + Lactose [cytosol]

132. L-lysine transport via ABC system (periplasm) (LYSabcpp), EC 3.6.3.21
   ATP [cytosol] + H2O [cytosol] + L-Lysine [periplasm] → ADP [cytosol] + H+ [cytosol] + L-Lysine [cytosol] + Phosphate [cytosol]
   Genes: (WP_025164496.1 and WP_025164826.1) or (WP_025166609.1 and WP_025166610.1 and WP_025166611.1) or (WP_025163491.1 and WP_025163492.1 and WP_025163494.1 and WP_025163495.1) or (WP_025164115.1 and WP_025164116.1 and WP_025164117.1 and WP_025164118.1) or (WP_025165635.1 and WP_025165637.1 and WP_025165638.1 and WP_025165639.1) or (WP_025166608.1 and WP_025166609.1 and WP_025166610.1 and WP_025166611.1)

133. L-lysine transport out via proton antiport (cytoplasm to periplasm) (LYSt3pp)
   L-Lysine [cytosol] + H+ [periplasm] → H+ [cytosol] + L-Lysine [periplasm]
   Genes: WP_025164788.1 or WP_025166789.1

134. Melibiose transport in via symport (periplasm) (MELIBt2pp)
   H+ [periplasm] + Melibiose [periplasm] → H+ [cytosol] + Melibiose [cytosol]

135. Melibiose transport in via antiport (periplasm) (MELIBt3ipp)
   Melibiose [cytosol] + H+ [periplasm] → H+ [cytosol] + Melibiose [periplasm]
   Genes: WP_025166524.1 or WP_025167027.1

136. Spermidine transport via ABC system (periplasm) (SPMDabcpp), EC 3.6.3.31
   ATP [cytosol] + H2O [cytosol] + Spermidine [periplasm] → ADP [cytosol] + H+ [cytosol] + Phosphate [cytosol] + Spermidine [cytosol]
   Genes: (WP_025163310.1 and WP_025165118.1 and WP_025165119.1 and WP_025165121.1) or (WP_025165118.1 and WP_025165119.1 and WP_025165120.1 and WP_025165121.1) or (WP_025166299.1 and WP_025166300.1 and WP_025166301.1 and WP_025166302.1)

137. Spermidine transport out via proton antiport (periplasm) (SPMDt3pp)
   Spermidine [cytosol] + H+ [periplasm] → H+ [cytosol] + Spermidine [periplasm]
   Genes: WP_025164280.1 and WP_025167140.1

138. L-threonine transport via ABC system (periplasm) (THRabcpp)
   ATP [cytosol] + H2O [cytosol] + L-Threonine [periplasm] → ADP [cytosol] + H+ [cytosol] + Phosphate [cytosol] + L-Threonine [cytosol]
   Genes: WP_025165276.1 and WP_025165277.1 and WP_025165278.1 and WP_025165279.1 and WP_025165280.1

139. L-threonine efflux transport via proton antiport (periplasm) (THRt2pp)
   L-Threonine [cytosol] + H+ [periplasm] → H+ [cytosol] + L-Threonine [periplasm]
   Genes: WP_025166404.1 or WP_025166717.1

140. L-threonine  via sodium symport (periplasm) (THRt4pp)
   Sodium [periplasm] + L-Threonine [periplasm] → Sodium [cytosol] + L-Threonine [cytosol]
   Genes: WP_025165402.1

Genes: WP_025163272.1, WP_043301856.1, WP_025166670.1, WP_025164435.1, WP_025166261.1, WP_029866410.1, WP_025166910.1, WP_025166912.1, WP_025166913.1, WP_025166914.1, WP_025166915.1, WP_025165216.1, WP_025166524.1, WP_025167027.1, WP_025164496.1, WP_025164826.1, WP_025166609.1, WP_025166610.1, WP_025166611.1, WP_025165017.1, WP_025165018.1, WP_025165019.1, WP_025165020.1, WP_025165635.1, WP_025165637.1, WP_025165638.1, WP_025165639.1, WP_025166608.1, WP_025165028.1, WP_025166789.1, WP_025163802.1, WP_025166120.1, WP_025166777.1, WP_025164381.1, WP_025164382.1, WP_025164383.1, WP_025164384.1, WP_025167793.1, WP_025167283.1, WP_025167530.1, WP_025165155.1, WP_025165156.1, WP_025165157.1, WP_025163740.1, WP_025164380.1, WP_025167491.1, WP_025165045.1, WP_025166949.1, WP_025164313.1, WP_025167264.1, WP_025167290.1, WP_025165290.1, WP_025166513.1, WP_025166514.1, WP_025166515.1, WP_025166516.1, WP_025167168.1, WP_025164718.1, WP_025164719.1, WP_025164720.1, WP_025164721.1, WP_025164722.1, WP_025165276.1, WP_025165277.1, WP_025165278.1, WP_025165279.1, WP_025165280.1, WP_025166254.1, WP_025163232.1, WP_025165505.1, WP_025163231.1, WP_025164283.1, WP_025163491.1, WP_025163492.1, WP_025163494.1, WP_025163495.1, WP_025164115.1, WP_025164116.1, WP_025164117.1, WP_025164118.1, WP_025164788.1, WP_025163639.1, WP_025163640.1, WP_025163641.1, WP_025164926.1, WP_043301846.1, WP_051394211.1, WP_025167347.1, WP_025165719.1, WP_025165733.1, WP_025166404.1, WP_025164842.1, WP_025166405.1, WP_025164274.1, WP_025166562.1, WP_025167511.1, WP_025166037.1, WP_025166880.1, WP_025167229.1, WP_025163498.1, WP_025163310.1, WP_025165118.1, WP_025165119.1, WP_025165121.1, WP_025163532.1, WP_025163533.1, WP_025163534.1, WP_025163535.1, WP_025163537.1, WP_025165120.1, WP_025166299.1, WP_025166300.1, WP_025166301.1, WP_025166302.1, WP_025165402.1, WP_025164931.1, WP_025164280.1, WP_025167140.1, WP_025166717.1, WP_025165632.1